A KEGG organism pathway
Organism: Psilocybe cubensis (magic mushroom) (Eukaryotes > Fungi > Basidiomycetes > Agaricomycetes)
Derived from the reference map by orthology, which does not show that the pathway is active here.
Only part of this genome's gene assignments is listed here.

Reaction sequence 1
1. Pyruvate + Thiamin diphosphate => 2-(alpha-Hydroxyethyl)thiamine diphosphate. Pyruvate + Thiamin diphosphate <=> 2-(alpha-Hydroxyethyl)thiamine diphosphate + CO2 (R00014, EC 1.2.4.1). Catalysed by pyruvate dehydrogenase E1 component subunit alpha: JR316_0000149, JR316_0004072, JR316_0011702; pyruvate dehydrogenase E1 component subunit beta: JR316_0004819.
2. 2-(alpha-Hydroxyethyl)thiamine diphosphate + Enzyme N6-(lipoyl)lysine <=> [Dihydrolipoyllysine-residue acetyltransferase] S-acetyldihydrolipoyllysine + Thiamin diphosphate (R03270, EC 1.2.4.1). Catalysed by pyruvate dehydrogenase E1 component subunit alpha: JR316_0000149, JR316_0004072, JR316_0011702; pyruvate dehydrogenase E1 component subunit beta: JR316_0004819.
3. [Dihydrolipoyllysine-residue acetyltransferase] S-acetyldihydrolipoyllysine <=> Acetyl-CoA + Enzyme N6-(dihydrolipoyl)lysine. Acetyl-CoA + Enzyme N6-(dihydrolipoyl)lysine <=> CoA + [Dihydrolipoyllysine-residue acetyltransferase] S-acetyldihydrolipoyllysine (R02569, EC 2.3.1.12). Catalysed by pyruvate dehydrogenase E2 component (dihydrolipoyllysine-residue acetyltransferase): JR316_0000874.
  Alternative to steps 1-3: Pyruvate => Acetyl-CoA. Pyruvate + CoA + NAD+ <=> Acetyl-CoA + CO2 + NADH + H+ (R00209, EC 1.2.1.104). Catalysed by pyruvate dehydrogenase E1 component subunit alpha: JR316_0000149, JR316_0004072, JR316_0011702; pyruvate dehydrogenase E1 component subunit beta: JR316_0004819; dihydrolipoyl dehydrogenase: JR316_0011840; pyruvate dehydrogenase E2 component (dihydrolipoyllysine-residue acetyltransferase): JR316_0000874.
4. Enzyme N6-(dihydrolipoyl)lysine <=> Enzyme N6-(lipoyl)lysine. Enzyme N6-(dihydrolipoyl)lysine + NAD+ <=> Enzyme N6-(lipoyl)lysine + NADH + H+ (R07618, EC 1.8.1.4). Catalysed by dihydrolipoyl dehydrogenase: JR316_0011840.

Further reactions
  (S)-Malate <=> Pyruvate + CO2. (S)-Malate + NADP+ <=> Pyruvate + CO2 + NADPH + H+ (R00216, EC 1.1.1.40). Catalysed by malate dehydrogenase (oxaloacetate-decarboxylating)(NADP+): JR316_0007099, JR316_0008865.
  Acetyl phosphate <=> Acetate. ATP + Acetate <=> ADP + Acetyl phosphate (R00315, EC 2.7.2.1). Catalysed by acetate kinase: JR316_0006037.
  Oxaloacetate <=> (S)-Malate. (S)-Malate + NAD+ <=> Oxaloacetate + NADH + H+ (R00342, EC 1.1.1.37). Catalysed by malate dehydrogenase: JR316_0005349, JR316_0010860.
  Phosphoenolpyruvate => Pyruvate. ATP + Pyruvate <=> ADP + Phosphoenolpyruvate (R00200, EC 2.7.1.40). Catalysed by pyruvate kinase: JR316_0001110.
  Acetyl-CoA => Acetate. Acetyl-CoA + H2O <=> CoA + Acetate (R00227, EC 3.1.2.1). Catalysed by acetyl-CoA hydrolase: JR316_0001544, JR316_0009903.
  Acetate <=> Acetyl adenylate. ATP + Acetate <=> Diphosphate + Acetyl adenylate (R00316, EC 6.2.1.1). Catalysed by acetyl-CoA synthetase: JR316_0012920.
  Acetyl adenylate <=> Acetyl-CoA. Acetyl adenylate + CoA <=> AMP + Acetyl-CoA (R00236, EC 6.2.1.1). Catalysed by acetyl-CoA synthetase: JR316_0012920.
  Acetyl-CoA => Acetoacetyl-CoA. 2 Acetyl-CoA <=> CoA + Acetoacetyl-CoA (R00238, EC 2.3.1.9). Catalysed by acetyl-CoA C-acetyltransferase: JR316_0005014.
  Acetyl-CoA => (R)-2-Hydroxybutane-1,2,4-tricarboxylate. Acetyl-CoA + H2O + 2-Oxoglutarate <=> (R)-2-Hydroxybutane-1,2,4-tricarboxylate + CoA (R00271, EC 2.3.3.14). Catalysed by homocitrate synthase: JR316_0006175.
  Acetyl-CoA => (S)-Malate. (S)-Malate + CoA <=> Acetyl-CoA + H2O + Glyoxylate (R00472, EC 2.3.3.9). Catalysed by malate synthase: JR316_0001758.
  (S)-Malate <=> Pyruvate. (S)-Malate + NAD+ <=> Pyruvate + CO2 + NADH + H+ (R00214, EC 1.1.1.38). Catalysed by malate dehydrogenase (oxaloacetate-decarboxylating): JR316_0000081.
  Acetyl-CoA => Malonyl-CoA. ATP + Acetyl-CoA + HCO3- <=> ADP + Orthophosphate + Malonyl-CoA (R00742, EC 6.4.1.2). Catalysed by acetyl-CoA carboxylase / biotin carboxylase 1: JR316_0008045.
  Acetyl-CoA => alpha-Isopropylmalate. alpha-Isopropylmalate + CoA <=> Acetyl-CoA + 3-Methyl-2-oxobutanoic acid + H2O (R01213, EC 2.3.3.13). Catalysed by 2-isopropylmalate synthase: JR316_0003412.
  (R)-Lactate => Pyruvate. (R)-Lactate + 2 Ferricytochrome c <=> Pyruvate + 2 Ferrocytochrome c + 2 H+ (R00197, EC 1.1.2.4). Catalysed by D-lactate dehydrogenase (cytochrome): JR316_0003614, JR316_0007496, JR316_0007498.
  Pyruvate => (R)-Lactate. Pyruvate + (R)-2-Hydroxyglutarate <=> (R)-Lactate + 2-Oxoglutarate (R11593, EC 1.1.99.40). Catalysed by (R)-2-hydroxyglutarate---pyruvate transhydrogenase: JR316_0000843.
  Phosphoenolpyruvate => Pyruvate. Nucleoside triphosphate + Pyruvate <=> NDP + Phosphoenolpyruvate (R02320, EC 2.7.1.40). Catalysed by pyruvate kinase: JR316_0001110.
  (S)-Malate <=> Fumarate. (S)-Malate <=> Fumarate + H2O (R01082, EC 4.2.1.2). Catalysed by fumarate hydratase, class II: JR316_0000867.
  (S)-Lactate => Pyruvate. (S)-Lactate + 2 Ferricytochrome c <=> Pyruvate + 2 Ferrocytochrome c + 2 H+ (R00196, EC 1.1.2.3). Catalysed by L-lactate dehydrogenase (cytochrome): JR316_0000860, JR316_0002487, JR316_0002489.
  (S)-Lactate => Acetate. (S)-Lactate + Oxygen <=> Acetate + CO2 + H2O (R00319, EC 1.13.12.4). Catalysed by lactate 2-monooxygenase: JR316_0006975.
  Ethanol <=> Acetaldehyde. Ethanol + NADP+ <=> Acetaldehyde + NADPH + H+ (R00746, EC 1.1.1.2). Catalysed by alcohol dehydrogenase (NADP+): JR316_0009580, JR316_0009591.
  Acetaldehyde <=> Acetate. Acetaldehyde + NAD+ + H2O <=> Acetate + NADH + H+ (R00710, EC 1.2.1.3). Catalysed by aldehyde dehydrogenase (NAD+): JR316_0000075, JR316_0005026, JR316_0006509, JR316_0007701, JR316_0007750, JR316_0007751, JR316_0008679, JR316_0011302, JR316_0011306.
  Ethanol <=> Acetaldehyde. Ethanol + NAD+ <=> Acetaldehyde + NADH + H+ (R00754, EC 1.1.1.1). Catalysed by S-(hydroxymethyl)glutathione dehydrogenase / alcohol dehydrogenase: JR316_0004541; alcohol dehydrogenase, propanol-preferring: JR316_0008859.
  (R)-S-Lactoylglutathione => (R)-Lactate. (R)-S-Lactoylglutathione + H2O <=> Glutathione + (R)-Lactate (R01736, EC 3.1.2.6). Catalysed by hydroxyacylglutathione hydrolase: JR316_0003642.
  (R)-Lactaldehyde <=> Methylglyoxal. (R)-Lactaldehyde + NAD+ <=> Methylglyoxal + NADH + H+ (R02527, EC 1.1.1.79). Catalysed by glyoxylate/hydroxypyruvate reductase: JR316_0010062.
  (R)-S-Lactoylglutathione <=> Methylglyoxal. (R)-S-Lactoylglutathione <=> Glutathione + Methylglyoxal (R02530, EC 4.4.1.5). Catalysed by lactoylglutathione lyase: JR316_0001740.

This pathway is Pyruvate metabolism - Psilocybe cubensis (magic mushroom).
KEGG pathway pcub00620
Class: Metabolism > Carbohydrate metabolism

Modules complete in this genome
  Pyruvate oxidation, pyruvate => acetyl-CoA (M00307)
